IMP biosynthesis via de novo pathway in Parapedobacter koreensis

Class: Purine metabolism. Proteins placed by automatic annotation (unreviewed entries).

Sub-pathway: 5-amino-1-(5-phospho-D-ribosyl)imidazole from N(2)-formyl-N(1)-(5-phospho-D-ribosyl)glycinamide
Step 1 of 2: phosphoribosylformylglycinamidine synthase (EC 6.3.5.3). Genes: purL (SAMN05421740_103456, A0A1H7MCD3), purS (SAMN05421740_10737, A0A1H7RFC0)
  N(2)-formyl-N(1)-(5-phospho-beta-D-ribosyl)glycinamide + L-glutamine + ATP + H2O = 2-formamido-N(1)-(5-O-phospho-beta-D-ribosyl)acetamidine + L-glutamate + ADP + phosphate + H(+) [RHEA:17129]
Step 1 of 2: phosphoribosylformylglycinamidine synthase (EC 6.3.5.3); glutaminase (EC 3.5.1.2). Genes: purQ (SAMN05421740_10833, A0A1H7S425)
  N(2)-formyl-N(1)-(5-phospho-beta-D-ribosyl)glycinamide + L-glutamine + ATP + H2O = 2-formamido-N(1)-(5-O-phospho-beta-D-ribosyl)acetamidine + L-glutamate + ADP + phosphate + H(+) [RHEA:17129]
  L-glutamine + H2O = L-glutamate + NH4(+) [RHEA:15889]
Step 2 of 2: phosphoribosylformylglycinamidine cyclo-ligase (EC 6.3.3.1). Genes: SAMN05421740_102283 (A0A1H7ILU9)
  2-formamido-N(1)-(5-O-phospho-beta-D-ribosyl)acetamidine + ATP = 5-amino-1-(5-phospho-beta-D-ribosyl)imidazole + ADP + phosphate + H(+) [RHEA:23032]

Sub-pathway: 5-amino-1-(5-phospho-D-ribosyl)imidazole-4-carboxylate from 5-amino-1-(5-phospho-D-ribosyl)imidazole (N5-CAIR route)
Step 1 of 2: 5-(carboxyamino)imidazole ribonucleotide synthase (EC 6.3.4.18). Genes: purK (SAMN05421740_109188, A0A1H7STX7)
  5-amino-1-(5-phospho-beta-D-ribosyl)imidazole + hydrogencarbonate + ATP = 5-carboxyamino-1-(5-phospho-D-ribosyl)imidazole + ADP + phosphate + 2 H(+) [RHEA:19317]
Step 2 of 2: 5-(carboxyamino)imidazole ribonucleotide mutase (EC 5.4.99.18). Genes: purE (SAMN05421740_109189, A0A1H7SWJ4)
  5-carboxyamino-1-(5-phospho-D-ribosyl)imidazole + H(+) = 5-amino-1-(5-phospho-D-ribosyl)imidazole-4-carboxylate [RHEA:13193]

Sub-pathway: 5-amino-1-(5-phospho-D-ribosyl)imidazole-4-carboxamide from 5-amino-1-(5-phospho-D-ribosyl)imidazole-4-carboxylate
Step 1 of 2: phosphoribosylaminoimidazolesuccinocarboxamide synthase (EC 6.3.2.6). Genes: purC (SAMN05421740_10862, A0A1H7S6J1)
  5-amino-1-(5-phospho-D-ribosyl)imidazole-4-carboxylate + L-aspartate + ATP = (2S)-2-[5-amino-1-(5-phospho-beta-D-ribosyl)imidazole-4-carboxamido]succinate + ADP + phosphate + 2 H(+) [RHEA:22628]
Step 2 of 2: adenylosuccinate lyase (EC 4.3.2.2). Genes: SAMN05421740_104127 (A0A1H7NWK1)
  (2S)-2-[5-amino-1-(5-phospho-beta-D-ribosyl)imidazole-4-carboxamido]succinate = 5-amino-1-(5-phospho-beta-D-ribosyl)imidazole-4-carboxamide + fumarate [RHEA:23920]
  N(6)-(1,2-dicarboxyethyl)-AMP = fumarate + AMP [RHEA:16853]

Sub-pathway: IMP from 5-formamido-1-(5-phospho-D-ribosyl)imidazole-4-carboxamide
Step 1 of 1: IMP cyclohydrolase (EC 3.5.4.10); phosphoribosylaminoimidazolecarboxamide formyltransferase (EC 2.1.2.3). Genes: purH (SAMN05421740_103690, A0A1H7MY05)
  IMP + H2O = 5-formamido-1-(5-phospho-D-ribosyl)imidazole-4-carboxamide [RHEA:18445]
  (6R)-10-formyltetrahydrofolate + 5-amino-1-(5-phospho-beta-D-ribosyl)imidazole-4-carboxamide = 5-formamido-1-(5-phospho-D-ribosyl)imidazole-4-carboxamide + (6S)-5,6,7,8-tetrahydrofolate [RHEA:22192]

Sub-pathway: N(1)-(5-phospho-D-ribosyl)glycinamide from 5-phospho-alpha-D-ribose 1-diphosphate
Step 2 of 2: phosphoribosylamine--glycine ligase (EC 6.3.4.13). Genes: purD (SAMN05421740_105264, A0A1H7QAD0)
  5-phospho-beta-D-ribosylamine + glycine + ATP = N(1)-(5-phospho-beta-D-ribosyl)glycinamide + ADP + phosphate + H(+) [RHEA:17453]

Sub-pathway: formate from 10-formyl-5,6,7,8-tetrahydrofolate
Step 1 of 1: formyltetrahydrofolate deformylase (EC 3.5.1.10). Genes: purU (SAMN05421740_101552, A0A1H7G738)
  (6R)-10-formyltetrahydrofolate + H2O = (6S)-5,6,7,8-tetrahydrofolate + formate + H(+) [RHEA:19833]
